Tetrahydrofolylpolyglutamate biosynthesis in Enhydra lutris kenyoni

Class: Cofactor biosynthesis. Proteins placed by automatic annotation (unreviewed entries).

Member: tetrahydrofolate synthase (EC 6.3.2.17). Genes: LOC111145665 (A0A2Y9J658)
  (6S)-5,6,7,8-tetrahydrofolyl-(gamma-L-Glu)(n) + L-glutamate + ATP = (6S)-5,6,7,8-tetrahydrofolyl-(gamma-L-Glu)(n+1) + ADP + phosphate + H(+) [RHEA:10580]
